16bestgem Ectocarpus crouaniorum 2c MALE: 3,8-divinyl-chlorophyllide a biosynthesis III (aerobic, light independent)
Organism: Ectocarpus crouaniorum
6 reactions and 17 genes.

- 3,8-divinyl protochlorophyllide a + 2 a reduced ferredoxin [iron-sulfur] cluster + 2 ATP + 2 H2O → chlorophyllide a2 + 2 an oxidized ferredoxin [iron-sulfur] cluster + 2 ADP + 2 phosphate in the cytosol. RXN-17485, encoded by (E_crouaniorum_2c_M_contig209_6050_1) or (E_crouaniorum_2c_M_contig203_6045_1).
- uroporphyrinogen-III + 4 H+ → coproporphyrinogen III + 4 CO2 in the cytosol. Uroporphyrinogen-III carboxy-lyase, encoded by (E_crouaniorum_2c_M_contig42_12703_1) or (E_crouaniorum_2c_M_contig25_7494_1) or (E_crouaniorum_2c_M_contig25_7497_1) or (E_crouaniorum_2c_M_contig13_2326_1).
- coproporphyrinogen III + dioxygen + 2 H+ → protoporphyrinogen IX + 2 CO2 + 2 H2O in the cytosol. Coproporphyrinogen:oxygen oxidoreductase(decarboxylating), encoded by (E_crouaniorum_2c_M_contig3_9193_1) or (E_crouaniorum_2c_M_contig22_6719_1) or (E_crouaniorum_2c_M_contig22_6719_1 and E_crouaniorum_2c_M_contig3_9193_1) or (E_crouaniorum_2c_M_contig104_1390_1).
- protoporphyrinogen IX + 3 dioxygen → protoporphyrin IX + 3 hydrogen peroxide in the cytosol. Protoporphyrinogen-IX:oxygen oxidoreductase, encoded by (E_crouaniorum_2c_M_contig13_2302_1) or (E_crouaniorum_2c_M_contig1_244_1).
- ATP + protoporphyrin IX + Mg2+ + H2O → phosphate + ADP + 3 H+ + Mg-protoporphyrin in the cytosol. Mg-protoporphyrin IX magnesium-lyase, encoded by (E_crouaniorum_2c_M_contig51_14578_1) or (E_crouaniorum_2c_M_contig9_17644_1) or (E_crouaniorum_2c_M_contig46_13160_1) or (E_crouaniorum_2c_M_contig185_4511_1) or (E_crouaniorum_2c_M_contig55_14876_1).
- S-adenosyl-L-methionine + Mg-protoporphyrin → S-adenosyl-L-homocysteine + magnesium-protoporphyrin IX 13-monomethyl ester in the cytosol. S-adenosyl-L-methionine:magnesium-protoporphyrin-IX, encoded by E_crouaniorum_2c_M_contig60_15822_1.